Pathway: beta-Lactam resistance - Corynebacterium pelargi
KEGG pathway cpeg01501
Organism: Corynebacterium pelargi (Prokaryotes > Bacteria > Actinomycetota > Corynebacterium)
The steps and any description are KEGG's general ones. This genome's genes are matched to them by orthology.
Class: Human Diseases > Drug resistance: antimicrobial

## Interactions and regulation (reference wiring, genes placed by orthology)
  beta-Lactam antibiotics inhibits pbpB.
  beta-Lactam antibiotics indirectly activates oppA group (oppA, dppB, gsiD2, gsiA2).

## Genes
  oppA (CPELA_07070): Oligopeptide-binding protein OppA precursor [K15580]
  dppB (CPELA_07065): Dipeptide transport system permease protein DppB [K15581]
  gsiD2 (CPELA_07060): Glutathione transport system permease protein GsiD [K15582]
  gsiA2 (CPELA_07055): Glutathione import ATP-binding protein GsiA [K10823, K15583]
  pbpB (CPELA_03775): Penicillin-binding protein PbpB [K03587; EC 3.4.16.4]
